Organism: Salinicola socius. Proteins placed by automatic annotation (unreviewed entries).

Sub-pathway: L-glutamate and succinate from L-arginine
Step 2 of 5: N-succinylarginine dihydrolase (EC 3.5.3.23). Genes: astB (BTW07_01560, A0A1Q8SXN9)
  N(2)-succinyl-L-arginine + 2 H2O + 2 H(+) = N(2)-succinyl-L-ornithine + 2 NH4(+) + CO2 [RHEA:19533]
Step 4 of 5: succinylglutamate-semialdehyde dehydrogenase (EC 1.2.1.71). Genes: astD (BTW07_01565, A0A1Q8SXQ0)
  N-succinyl-L-glutamate 5-semialdehyde + NAD(+) + H2O = N-succinyl-L-glutamate + NADH + 2 H(+) [RHEA:10812]
Step 5 of 5: succinylglutamate desuccinylase (EC 3.5.1.96). Genes: astE (BTW07_01420, A0A1Q8SXQ5)
  N-succinyl-L-glutamate + H2O = L-glutamate + succinate [RHEA:15169]

Pathway: L-arginine degradation via AST pathway (amino-acid degradation) in Salinicola socius.
